Atrazine degradation in Pararhizobium antarcticum

Class: Xenobiotic degradation. Proteins placed by automatic annotation (unreviewed entries).

Sub-pathway: biuret from cyanurate
Step 1 of 1: cyanuric acid amidohydrolase (EC 3.5.2.15). Genes: AX760_01175 (A0A657M0E9)
  cyanurate + H2O = 1-carboxybiuret + H(+) [RHEA:70363]
